A KEGG organism pathway
Organism: Thermococcus profundus (Prokaryotes > Archaea > Methanobacteriota > Thermococcus)
Derived from the reference map by orthology, which does not show that the pathway is active here.

Genes:
- A3L09_05160: hypothetical protein [K20276]
- A3L09_06345: riboflavin biosynthesis protein RibD [K11752; EC 3.5.4.26, 1.1.1.193]
- A3L09_02490: ABC transporter substrate-binding protein [K02035]
- A3L09_09000: DNA-binding protein [K02035]
- A3L09_10425: peptide ABC transporter permease [K02035]
- A3L09_03855: peptide ABC transporter substrate-binding protein [K02035]
- A3L09_08290: DNA-binding protein [K02035]
- A3L09_00870: hypothetical protein [K02033]
- A3L09_02485: peptide ABC transporter permease [K02033]
- A3L09_08995: peptide ABC transporter permease [K02033]
- A3L09_10420: peptide ABC transporter permease [K02033]
- A3L09_08295: peptide ABC transporter permease [K02033]
- A3L09_03860: peptide ABC transporter permease [K02033]
- A3L09_00865: peptide ABC transporter permease [K02034]
- A3L09_00885: peptide ABC transporter permease [K02034]
- A3L09_02480: peptide ABC transporter permease [K02034]
- A3L09_08990: peptide ABC transporter permease [K02034]
- A3L09_10415: peptide transporter [K02034]
- A3L09_08300: peptide ABC transporter permease [K02034]
- A3L09_03865: peptide ABC transporter permease [K02034]
- A3L09_02475: dipeptide/oligopeptide/nickel ABC transporter ATP-binding protein [K02031]
- A3L09_08985: dipeptide/oligopeptide/nickel ABC transporter ATP-binding protein [K02031]
- A3L09_10410: dipeptide/oligopeptide/nickel ABC transporter ATP-binding protein [K02031]
- A3L09_08305: dipeptide/oligopeptide/nickel ABC transporter ATP-binding protein [K02031]
- A3L09_03870: dipeptide/oligopeptide/nickel ABC transporter ATP-binding protein [K02031]
- A3L09_08980: peptide ABC transporter [K02032]
- A3L09_02470: peptide ABC transporter [K02032]
- A3L09_02655: preprotein translocase subunit SecY [K03076]
- A3L09_05325: signal recognition particle-docking protein FtsY [K03110]
- A3L09_02830: signal recognition particle [K03106; EC 3.6.5.4]

Name of this pathway: Quorum sensing - Thermococcus profundus
KEGG pathway tprf02024
Class: Cellular Processes > Cellular community - prokaryotes
